A KEGG organism pathway
Organism: Methylovorus sp. MP688 (Prokaryotes > Bacteria > Betaproteobacteria > Methylovorus)
Projected from a reference pathway through KEGG orthologs, so not all of it need apply to this organism.

Reactions
* Cyclohexane-1-carboxylate => trans-4-Hydroxycyclohexanecarboxylate. Cyclohexane-1-carboxylate + 2 Reduced ferredoxin + Oxygen + 2 H+ <=> trans-4-Hydroxycyclohexanecarboxylate + 2 Oxidized ferredoxin + H2O (R13327, EC 1.14.15.40). Catalysed by ferredoxin, 2Fe-2S: fdx (MPQ_1856).
* 2-Hydroxymuconate <=> gamma-Oxalocrotonate (R03966, EC 5.3.2.6). Catalysed by 4-oxalocrotonate tautomerase: MPQ_1047.

The pathway described above: Benzoate degradation - Methylovorus sp. MP688
KEGG pathway mep00362
Class: Metabolism > Xenobiotics biodegradation and metabolism
